Alanine and aspartate metabolism in Escherichia fergusonii ATCC 35469
Subsystem of AGORA2 Escherichia fergusonii ATCC 35469, a genome-scale metabolic model of Escherichia fergusonii ATCC 35469, version 2.01. It holds 12 reactions and 21 genes.

- L-alanine ⇌ D-alanine in the cytosol. Alanine Racemase (EC 5.1.1.1), encoded by 585054.5.1709.peg or 585054.5.3978.peg. Rhea 20252; KEGG R00401; MetaNetX MNXR95693.
- 2 D-alanine + ATP → ADP + D-Alanyl-D-alanine + H+ + phosphate in the cytosol. D-alanine--D-alanine ligase (EC 6.3.2.4), no gene assigned. MetaNetX MNXR614.
- D-alanine + FAD + H2O → FADH2 + Ammonium + Pyruvate in the cytosol. D-Amino acid dehydrogenase (EC 1.4.99.1), encoded by g.2499.peg.196 or g.2499.peg.380. MetaNetX MNXR82105.
- N-acetyl-L-aspartate(2-) + H2O → Acetate + L-aspartate in the cytosol. N-Acetyl-L-Aspartate Amidohydrolase (EC 3.5.1.15), encoded by g.2499.peg.154. MetaNetX MNXR101806.
- L-aspartate + ATP + L-citrulline → AMP + N(omega)-(L-Arginino)succinate + H+ + Diphosphate in the cytosol. Argininosuccinate Synthase (EC 6.3.4.5), encoded by 585054.5.3047_23.peg. Rhea 10935; KEGG R01954; MetaNetX MNXR95949.
- N(omega)-(L-Arginino)succinate ⇌ L-arginine + Fumarate in the cytosol. Argininosuccinate Lyase (EC 4.3.2.1), encoded by 585054.5.1742_25.peg or 585054.5.3650_26.peg. Rhea 24023; KEGG R01086; MetaNetX MNXR95948.
- L-aspartate + ATP + L-glutamine + H2O → AMP + L-asparagine + L-glutamate + H+ + Diphosphate in the cytosol. Asparagine Synthase (Glutamine-Hydrolysing) (EC 6.3.5.4), encoded by 585054.5.2353_11.peg. Rhea 12231; KEGG R00578; MetaNetX MNXR96059.
- L-aspartate + ATP + Ammonium ⇌ ADP + L-asparagine + H+ + phosphate in the cytosol. L Aspartate ammonia ligase ADP forming, encoded by g.2499.peg.2444. MetaNetX MNXR93660.
- L-asparagine + H2O → L-aspartate + Ammonium in the cytosol. L-Asparagine Amidohydrolase / Cyanoamino Acid Metabolism / Nitrogen Metabolism Ec:3.5.1.1 Ec:3.5.1.38, encoded by 585054.5.1251_16.peg or 585054.5.2804_15.peg. MetaNetX MNXR81754.
- L-aspartate + ATP + Ammonium → AMP + L-asparagine + H+ + Diphosphate in the cytosol. asparagine synthetase (EC 6.3.1.1), encoded by 585054.5.3889.peg. MetaNetX MNXR81756.
- L-aspartate → Fumarate + Ammonium in the cytosol. L-aspartase (EC 4.3.1.1), encoded by 585054.5.peg.1 or 585054.5.peg.3677 or 585054.5.peg.3950. Rhea 16604; KEGG R00490; MetaNetX MNXR96099.
- 2-Oxoglutarate + L-aspartate ⇌ L-glutamate + Oxaloacetate in the cytosol. Aspartate Transaminase (EC 2.6.1.1), encoded by 585054.5.1032.peg or 585054.5.1462.peg or 585054.5.2987.peg or 585054.5.3670.peg or 585054.5.397.peg. Rhea 21827; KEGG R00355; MetaNetX MNXR96079.

Genes: 585054.5.1709.peg, 585054.5.3978.peg, 585054.5.1742_25.peg, 585054.5.3650_26.peg, 585054.5.3047_23.peg, 585054.5.2353_11.peg, 585054.5.3889.peg, g.2499.peg.2444, 585054.5.peg.1, 585054.5.peg.3677, 585054.5.peg.3950, 585054.5.1032.peg, 585054.5.1462.peg, 585054.5.2987.peg, 585054.5.3670.peg, 585054.5.397.peg, g.2499.peg.196, g.2499.peg.380, g.2499.peg.154, 585054.5.1251_16.peg, 585054.5.2804_15.peg